16S rRNA modification in Coprococcus comes FDAARGOS 1339

Genome GCF_016904155.1 (Clostridia); 10 of 16 orthologous groups present.

- RsmA, 16S rRNA A1518 and A1519 N6-dimethyltransferase RsmA/KsgA/DIM1 (COG0030; EC 2.1.1.182): I6K69_RS10655 (WP_008374094.1, 294 aa)
- RsmB, 16S rRNA C967 or C1407 C5-methylase, RsmB/RsmF family (COG0144; EC 2.1.1.176): I6K69_RS01435 (WP_044998785.1, 461 aa), I6K69_RS14035 (WP_204575839.1, 434 aa)
- RsmD, 16S rRNA G966 N2-methylase RsmD (COG0742; EC 2.1.1.171): I6K69_RS01410 (WP_022220619.1, 184 aa)
- RsmE, 16S rRNA U1498 N3-methylase RsmE (COG1385; EC 2.1.1.193): I6K69_RS03690 (WP_008374987.1, 245 aa)
- RsmG, 16S rRNA G527 N7-methylase RsmG (COG0357; EC 2.1.1.170): I6K69_RS09995 (WP_008371371.1, 238 aa)
- RmsH, 16S rRNA C1402 N4-methylase RsmH (COG0275; EC 2.1.1.199): I6K69_RS06775 (WP_008371411.1, 356 aa), I6K69_RS14550 (WP_008371903.1, 311 aa), I6K69_RS15605 (WP_008369545.1, 186 aa)
- RsmI, 16S rRNA C1402 (ribose-2'-O) methylase RsmI (COG0313; EC 2.1.1.198): I6K69_RS10530 (WP_008374152.1, 279 aa)
- RimM, 16S rRNA maturation factor RimM (COG0806): I6K69_RS01360 (WP_008370599.1, 170 aa)
- RsuA, 16S rRNA U516 or 23S rRNA U2605 pseudouridylate synthase RsuA (COG1187; EC 5.4.99.19): I6K69_RS01440 (WP_008370571.1, 234 aa), I6K69_RS05415 (WP_022220852.1, 258 aa)
- YbeY, 16S rRNA maturation RNase YbeY (COG0319): I6K69_RS00875 (WP_008370797.1, 164 aa)
Not found in this genome: RsmC (COG2813), IMP4 (COG2136), Nop10 (COG2260), Tsr3 (COG2042), GAR1 (COG3277), RlmE (COG0293)
